L-tryptophan biosynthesis in Marvinbryantia formatexigens DSM 14469

Class: Amino-acid biosynthesis. Proteins placed by automatic annotation (unreviewed entries).

Sub-pathway: L-tryptophan from chorismate
Step 2 of 5: anthranilate phosphoribosyltransferase (EC 2.4.2.18). Genes: trpD (BRYFOR_08194, C6LHT0)
  N-(5-phospho-beta-D-ribosyl)anthranilate + diphosphate = 5-phospho-alpha-D-ribose 1-diphosphate + anthranilate [RHEA:11768]
Step 3 of 5: phosphoribosylanthranilate isomerase (EC 5.3.1.24). Genes: trpF (BRYFOR_08192, C6LHS8)
  N-(5-phospho-beta-D-ribosyl)anthranilate = 1-(2-carboxyphenylamino)-1-deoxy-D-ribulose 5-phosphate [RHEA:21540]
Step 4 of 5: indole-3-glycerol-phosphate synthase (EC 4.1.1.48). Genes: trpC (BRYFOR_08193, C6LHS9)
  1-(2-carboxyphenylamino)-1-deoxy-D-ribulose 5-phosphate + H(+) = (1S,2R)-1-C-(indol-3-yl)glycerol 3-phosphate + CO2 + H2O [RHEA:23476]
Step 5 of 5: tryptophan synthase (EC 4.2.1.20). Genes: trpA (BRYFOR_08190, C6LHS6), trpB (BRYFOR_08191, C6LHS7)
  (1S,2R)-1-C-(indol-3-yl)glycerol 3-phosphate + L-serine = D-glyceraldehyde 3-phosphate + L-tryptophan + H2O [RHEA:10532]
